# Solute transport > carrier-mediated transport > IT superfamily

Organism: Tripterygium wilfordii
Source: MapMan bin assignment (PLAZA 5.0)

Solute transport > carrier-mediated transport > IT superfamily > DASS family (5):
TWI60G1385, TWI38G1092, TWI59G1377, TWI32G0018, TWI23G1201

Solute transport > carrier-mediated transport > IT superfamily > putative silicon efflux transporter (LSI2) (1):
- TWI39G1143

Solute transport > carrier-mediated transport > IT superfamily > proton:sodium cation antiporter (NHD) (1):
TWI79G0140

Solute transport > carrier-mediated transport > IT superfamily > phosphate transporter (PHO) (10):
TWI09G1008, TWI31G0446, TWI32G1070, TWI34G0013, TWI34G0361, TWI53G0641, TWI73G0499, TWI75G1005, TWI79G0391, TWI79G0706

Identifier: 24.2.7
Parent bin: Solute transport > carrier-mediated transport
Child terms with annotated genes: Solute transport > carrier-mediated transport > IT superfamily > DASS family (5); Solute transport > carrier-mediated transport > IT superfamily > putative silicon efflux transporter (LSI2) (1); Solute transport > carrier-mediated transport > IT superfamily > proton:sodium cation antiporter (NHD) (1); Solute transport > carrier-mediated transport > IT superfamily > phosphate transporter (PHO) (10)
